L-methionine biosynthesis via salvage pathway in Leptospira harrisiae

Class: Amino-acid biosynthesis. Proteins placed by automatic annotation (unreviewed entries).

Sub-pathway: L-methionine from S-methyl-5-thio-alpha-D-ribose 1-phosphate
Step 1 of 6: S-methyl-5-thioribose-1-phosphate isomerase (EC 5.3.1.23). Genes: mtnA (CH364_17695, A0A2N0AFY6)
  5-(methylsulfanyl)-alpha-D-ribose 1-phosphate = 5-(methylsulfanyl)-D-ribulose 1-phosphate [RHEA:19989]
Step 2 of 6: methylthioribulose 1-phosphate dehydratase (EC 4.2.1.109). Genes: mtnB (CH364_16405, A0A2N0AGB4)
  5-(methylsulfanyl)-D-ribulose 1-phosphate = 5-methylsulfanyl-2,3-dioxopentyl phosphate + H2O [RHEA:15549]
Step 5 of 6: acireductone dioxygenase (Fe(2+)-requiring) (EC 1.13.11.54); acireductone dioxygenase (Ni(2+)-requiring) (EC 1.13.11.53). Genes: mtnD (CH364_05405, A0A2N0AMV6)
  1,2-dihydroxy-5-(methylsulfanyl)pent-1-en-3-one + O2 = 4-methylsulfanyl-2-oxobutanoate + formate + 2 H(+) [RHEA:24504]
  1,2-dihydroxy-5-(methylsulfanyl)pent-1-en-3-one + O2 = 3-(methylsulfanyl)propanoate + CO + formate + 2 H(+) [RHEA:14161]
